Pathway: Glyoxylate and dicarboxylate metabolism - Palaeococcus pacificus
KEGG pathway ppac00630
Organism: Palaeococcus pacificus (Prokaryotes > Archaea > Methanobacteriota > Palaeococcus)
The steps and any description are KEGG's general ones. This genome's genes are matched to them by orthology.
Class: Metabolism > Carbohydrate metabolism

Propanoyl-CoA metabolism, propanoyl-CoA => succinyl-CoA (module M00741, partly present):
1. Propanoyl-CoA => (S)-Methylmalonyl-CoA. Reaction R01859. No gene is listed for this step.
2. (S)-Methylmalonyl-CoA => (R)-Methylmalonyl-CoA. (R)-Methylmalonyl-CoA <=> (S)-Methylmalonyl-CoA (R02765, EC 5.1.99.1). Catalysed by methylmalonyl-CoA/ethylmalonyl-CoA epimerase: PAP_04845.
3. (R)-Methylmalonyl-CoA <=> Succinyl-CoA (R00833, EC 5.4.99.2). Catalysed by methylmalonyl-CoA mutase, N-terminal domain: PAP_06105; methylmalonyl-CoA mutase, C-terminal domain: PAP_04855.

Further reactions:
- Acetyl-CoA => Acetoacetyl-CoA. 2 Acetyl-CoA <=> CoA + Acetoacetyl-CoA (R00238, EC 2.3.1.9). Catalysed by acetyl-CoA C-acetyltransferase: PAP_04775.
- (2S)-Ethylmalonyl-CoA <=> (2R)-Ethylmalonyl-CoA (R09979, EC 5.1.99.1). Catalysed by methylmalonyl-CoA/ethylmalonyl-CoA epimerase: PAP_04845.
- D-Ribulose 1,5-bisphosphate => 2-Phosphoglycolate + 3-Phospho-D-glycerate. D-Ribulose 1,5-bisphosphate + Oxygen <=> 3-Phospho-D-glycerate + 2-Phosphoglycolate (R03140, EC 4.1.1.39). Catalysed by ribulose-bisphosphate carboxylase large chain: PAP_06885.
- 2-Phosphoglycolate => Glycolate. 2-Phosphoglycolate + H2O <=> Glycolate + Orthophosphate (R01334, EC 3.1.3.18). Catalysed by phosphoglycolate phosphatase: PAP_08335; phosphoglycolate phosphatase: PAP_09755.
- Glyoxylate + L-Glutamate => 2-Oxoglutarate + Glycine. Glycine + 2-Oxoglutarate <=> Glyoxylate + L-Glutamate (R00372, EC 2.6.1.-). Catalysed by 2-aminoadipate transaminase: PAP_04820; glyoxylate aminotransferase: PAP_08180.
- Glyoxylate => Glycine. L-Alanine + Glyoxylate <=> Pyruvate + Glycine (R00369, EC 2.6.1.-). Catalysed by 2-aminoadipate transaminase: PAP_04820; glyoxylate aminotransferase: PAP_08180.
- Glycine => L-Serine. 5,10-Methylenetetrahydrofolate + Glycine + H2O <=> Tetrahydrofolate + L-Serine (R00945, EC 2.1.2.1). Catalysed by glycine hydroxymethyltransferase: PAP_03270.
- Hydroxypyruvate => D-Glycerate. D-Glycerate + NAD+ <=> Hydroxypyruvate + NADH + H+ (R01388, EC 1.1.1.26). Catalysed by glyoxylate reductase: PAP_05830, PAP_08045.
- Glycine => Ammonia. Glycine + Tetrahydrofolate + NAD+ <=> 5,10-Methylenetetrahydrofolate + Ammonia + CO2 + NADH + H+ (R01221, EC 1.4.1.27). Catalysed by glycine cleavage system P protein (glycine dehydrogenase) subunit 1: PAP_02650; glycine cleavage system P protein (glycine dehydrogenase) subunit 2: PAP_02655; glycine cleavage system T protein (aminomethyltransferase): PAP_00230; glycine cleavage system H protein: PAP_00220.
- Formate <=> CO2. Formate + NAD+ <=> H+ + CO2 + NADH (R00519, EC 1.17.1.9). Catalysed by formate dehydrogenase iron-sulfur subunit: PAP_03225.
- Glycolate <=> Glyoxylate. Glycolate + NAD+ <=> Glyoxylate + NADH + H+ (R00717, EC 1.1.1.26). Catalysed by glyoxylate reductase: PAP_05830, PAP_08045.
- L-Glutamate => L-Glutamine. ATP + L-Glutamate + Ammonia <=> ADP + Orthophosphate + L-Glutamine (R00253, EC 6.3.1.2). Catalysed by glutamine synthetase: PAP_01370.
- D-Glycerate => 2-Phospho-D-glycerate. D-Glycerate + ATP <=> 2-Phospho-D-glycerate + ADP (R08572, EC 2.7.1.165). Catalysed by glycerate 2-kinase: PAP_05185.

Modules complete in this genome:
- Pentose bisphosphate pathway (nucleoside degradation), archaea, nucleoside/NMP => 3-PGA/glycerone phosphate (M00968)
